Organism: Rosistilla carotiformis. Proteins placed by automatic annotation (unreviewed entries).

Member: glucose-6-phosphate isomerase (EC 5.3.1.9). Genes: pgi_1 (Poly24_26790, A0A518JU09)
  alpha-D-glucose 6-phosphate = beta-D-fructose 6-phosphate [RHEA:11816]
Member: triose-phosphate isomerase (EC 5.3.1.1). Genes: tpiA (Poly24_21710, A0A518JSD9)
  D-glyceraldehyde 3-phosphate = dihydroxyacetone phosphate [RHEA:18585]
Member: phosphoenolpyruvate carboxykinase (ATP) (EC 4.1.1.49). Genes: pckA (Poly24_22680, A0A518JSP5)
  oxaloacetate + ATP = phosphoenolpyruvate + ADP + CO2 [RHEA:18617]
Member: pyruvate carboxylase (EC 6.4.1.1). Genes: cfiB (Poly24_16690, A0A518JQZ6)
  hydrogencarbonate + pyruvate + ATP = oxaloacetate + ADP + phosphate + H(+) [RHEA:20844]

Pathway: gluconeogenesis (carbohydrate biosynthesis) in Rosistilla carotiformis.
